One subsystem of Path2Models BMID000000141763, a genome-scale metabolic model of Leishmania major strain Friedlin: 3 reactions.
The model assigns no subsystems; reactions are grouped by the KEGG pathway of their KEGG reaction, so a group may be only a fragment of its pathway. Arrows are two-way because the pipeline did not curate directions.

1. 4-Maleylacetoacetate cis-trans-isomerase, EC 5.2.1.2
   4-maleylacetoacetate ⇌ 4-fumarylacetoacetate(2-)  (intracellular)
   KEGG R03181

2. 4-fumarylacetoacetate fumarylhydrolase, EC 3.7.1.2
   H2O + 4-fumarylacetoacetate(2-) ⇌ H(+) + acetoacetate + fumarate(2-)  (intracellular)
   KEGG R01364

3. Homogentisate:oxygen 1,2-oxidoreductase (decyclizing), EC 1.13.11.5
   H(+) + 4-maleylacetoacetate ⇌ homogentisate + dioxygen  (intracellular)
   KEGG R02519

Subsystem: Styrene degradation